MapMan bin: Cell cycle organisation > mitosis and meiosis
Species: Triticum aestivum
Database: MapMan bin assignment (PLAZA 5.0)
Identifier: 13.3
Parent bin: Cell cycle organisation
Child terms with annotated genes: Cell cycle organisation > mitosis and meiosis > chromatin condensation (31); Cell cycle organisation > mitosis and meiosis > chromosome segregation (68); Cell cycle organisation > mitosis and meiosis > metaphase to anaphase transition (64); Cell cycle organisation > mitosis and meiosis > sister chromatid separation (103); Cell cycle organisation > mitosis and meiosis > meiotic recombination (252)

Cell cycle organisation > mitosis and meiosis > chromatin condensation (31):
LOC123188424, LOC123138179, LOC123108066, LOC123051738, LOC123121879, LOC123165276, LOC123182487, LOC123187647, LOC123128412, TraesCS5B03G0669500, LOC123061286, LOC123113997, LOC123149833, LOC123145533, LOC123078358, LOC123105670, LOC123044670, LOC123091143, LOC123180220, LOC123052544, LOC123061104, LOC123062811, LOC123079995, LOC123157151, LOC123069881,
LOC123123496, LOC123043866, LOC123096150, LOC123138282, LOC123071654, LOC123189199

Cell cycle organisation > mitosis and meiosis > chromosome segregation (68):
LOC123132239 LOC123122938 LOC123053670 LOC123181897 LOC123191561 LOC123072848 LOC123136282 LOC123123544 LOC123045236 LOC123121825 LOC123053070 LOC123141534 LOC123188533 LOC123143953 LOC123182485 LOC123123558 LOC123166357 LOC123052583 LOC123112303 LOC123078576 LOC123149531 TraesCS2B03G0764000 LOC123188979 LOC123137515 LOC123060483
LOC123188982 LOC123061066 LOC123114018 LOC123075950 LOC123105689 LOC123180553 LOC123131193 LOC123145922 LOC123132088 LOC123070174 LOC123114051 LOC123104234 LOC123061536 LOC123138152 LOC123185523 LOC123179958 LOC123136115 LOC123134814 LOC123053071 LOC123105719 LOC123137494 LOC123094514 LOC123127754 LOC123061503 LOC123143787
LOC123078608 LOC123044724 LOC123189552 LOC123113424 LOC123143625 LOC123069787 LOC123113162 LOC123182416 LOC123045573 LOC123160384 LOC123059679 LOC123049430 LOC543165 LOC123105731 LOC123078257 LOC123045783 LOC123123509 LOC123061178

Cell cycle organisation > mitosis and meiosis > metaphase to anaphase transition (64):
- LOC123045739 (protein POLYCHOME)
- LOC123045800 (anaphase-promoting complex subunit 2)
- LOC123046569 (cell division cycle 20.2, cofactor of APC complex)
- LOC123052788 (anaphase-promoting complex subunit 1)
- LOC123053607 (protein POLYCHOME)
- LOC123053682 (anaphase-promoting complex subunit 2)
- LOC123054432 (cell division cycle 20.2, cofactor of APC complex)
- LOC123061082 (ubiquitin-conjugating enzyme E2 20)
- LOC123063682 (protein FIZZY-RELATED 3)
- LOC123065265 (uncharacterized LOC123065265)
- LOC123069631 (anaphase-promoting complex subunit 10)
- LOC123069670 (ubiquitin-conjugating enzyme E2 20)
- LOC123072828 (protein FIZZY-RELATED 3)
- LOC123078155 (ubiquitin-conjugating enzyme E2 20)
- LOC123080994 (protein FIZZY-RELATED 3)
- LOC123085227 (anaphase-promoting complex subunit 6)
- LOC123085644 (anaphase-promoting complex subunit 11)
- LOC123092842 (anaphase-promoting complex subunit 6)
- LOC123093764 (protein FIZZY-RELATED 2)
- LOC123097703 (anaphase-promoting complex subunit 11)
- LOC123098128 (anaphase-promoting complex subunit 6)
- LOC123099000 (protein FIZZY-RELATED 2)
- LOC123100039 (anaphase-promoting complex subunit 10)
- LOC123102036 (anaphase-promoting complex subunit 5)
- LOC123103539 (cell division cycle 20.2, cofactor of APC complex)
- LOC123104221 (cell division cycle 20.2, cofactor of APC complex)
- LOC123105659 (anaphase-promoting complex subunit 11)
- LOC123107694 (anaphase-promoting complex subunit 10-like)
- LOC123110150 (anaphase-promoting complex subunit 5)
- LOC123111754 (cell division cycle 20.2, cofactor of APC complex)
- LOC123112471 (cell division cycle 20.2, cofactor of APC complex)
- LOC123112664 (anaphase-promoting complex subunit 7)
- LOC123113977 (anaphase-promoting complex subunit 11)
- LOC123119177 (anaphase-promoting complex subunit 5)
- LOC123121318 (cell division cycle 20.2, cofactor of APC complex)
- LOC123121982 (cell division cycle 20.2, cofactor of APC complex)
- LOC123123477 (anaphase-promoting complex subunit 11)
- LOC123127550 (protein GIGAS CELL1)
- LOC123127951 (anaphase-promoting complex subunit 8)
- LOC123128097 (cell division cycle 20.2, cofactor of APC complex)
- LOC123129112 (anaphase-promoting complex subunit 1)
- LOC123131990 (cell division cycle 20.2, cofactor of APC complex)
- LOC123134908 (anaphase-promoting complex subunit 10)
- LOC123137162 (protein GIGAS CELL1)
- LOC123137679 (anaphase-promoting complex subunit 8)
- LOC123137883 (cell division cycle 20.2, cofactor of APC complex)
- LOC123138744 (anaphase-promoting complex subunit 4)
- LOC123144667 (protein GIGAS CELL1)
- LOC123145048 (anaphase-promoting complex subunit 8)
- LOC123145186 (cell division cycle 20.2, cofactor of APC complex)
- LOC123145810 (anaphase-promoting complex subunit 4)
- LOC123145995 (anaphase-promoting complex subunit 10)
- LOC123148430 (cell division cycle protein 27 homolog B)
- LOC123150681 (anaphase-promoting complex subunit 10)
- LOC123155809 (cell division cycle protein 27 homolog B)
- LOC123164325 (cell division cycle protein 27 homolog B)
- LOC123177691 (anaphase-promoting complex subunit 10)
- LOC123180505 (anaphase-promoting complex subunit 7)
- LOC123181731 (anaphase-promoting complex subunit 1)
- LOC123189506 (protein POLYCHOME)
- LOC123190301 (cell division cycle 20.2, cofactor of APC complex)
- LOC123191219 (anaphase-promoting complex subunit 7)
- TraesCS1D03G0766900
- TraesCS6A03G0165700

Cell cycle organisation > mitosis and meiosis > sister chromatid separation (103):
- LOC123045920 (protein CHROMOSOME TRANSMISSION FIDELITY 7)
- LOC123149102 (structural maintenance of chromosomes protein 3)
- LOC123071229 (protein DECREASED SIZE EXCLUSION LIMIT 1)
- LOC123095824 (serine/threonine-protein kinase MPS1)
- LOC123105097 (mitotic checkpoint protein BUB3.3)
- LOC123097986 (uncharacterized LOC123097986)
- LOC123144807 (neurofilament heavy polypeptide)
- TraesCS3D03G0838700
- LOC123087146 (serine/threonine-protein kinase MPS1-like)
- LOC123181245 (wings apart-like protein 2)
- LOC123052958 (sister chromatid cohesion protein SCC2)
- LOC123176089 (sister-chromatid cohesion protein 3)
- LOC123111313 (probable inactive serine/threonine-protein kinase bub1)
- LOC123092686 (uncharacterized LOC123092686)
- LOC123181663 (uncharacterized LOC123181663)
- LOC123085083 (mitotic checkpoint protein BUB3.2)
- LOC123164563 (protein JASON)
- LOC123136767 (mitotic spindle checkpoint protein BUBR1)
- LOC123139220 (shugoshin-1)
- LOC123122722 (wings apart-like protein 2)
- LOC123045941 (nucleolar protein dao-5)
- LOC123128815 (shugoshin-1)
- LOC123189591 (sister chromatid cohesion 1 protein 2)
- LOC123090815 (serine/threonine-protein kinase MPS1)
- LOC123062445 (protein DECREASED SIZE EXCLUSION LIMIT 1)
- LOC123150700 (protein DECREASED SIZE EXCLUSION LIMIT 1)
- LOC123188844 (sister chromatid cohesion protein SCC2-like)
- LOC123147068 (structural maintenance of chromosomes protein 1)
- LOC123045123 (sister chromatid cohesion protein SCC2)
- LOC123186087 (structural maintenance of chromosomes protein 3)
- LOC123088194 (protein DECREASED SIZE EXCLUSION LIMIT 1)
- LOC123053697 (mitotic spindle checkpoint protein MAD2)
- LOC123045830 (sister chromatid cohesion 1 protein 2)
- LOC123069681 (sister chromatid cohesion 1 protein 1)
- TraesCS3B03G1034700
- TraesCS5B03G0775400
- LOC123120419 (probable inactive serine/threonine-protein kinase bub1)
- LOC123136504 (protein JASON)
- LOC123128256 (probable serine/threonine-protein kinase cdc7)
- LOC123180959 (shugoshin-1)
- LOC123085357 (uncharacterized LOC123085357)
- LOC123079892 (sister chromatid cohesion protein PDS5 homolog A)
- LOC123169920 (protein DECREASED SIZE EXCLUSION LIMIT 1)
- LOC123049070 (mitotic checkpoint protein BUB3.1)
- LOC123098245 (mitotic checkpoint protein BUB3.2)
- LOC123042078 (structural maintenance of chromosomes protein 3)
- LOC123161854 (structural maintenance of chromosomes protein 1)
- LOC123113387 (mitotic checkpoint protein BUB3.3)
- LOC123047433 (wings apart-like protein 2)
- LOC123176262 (probable inactive serine/threonine-protein kinase bub1)
- LOC123053718 (sister chromatid cohesion 1 protein 2)
- LOC123116569 (sister chromatid cohesion 1 protein 3-like)
- LOC123062862 (uncharacterized LOC123062862)
- LOC123189678 (protein hsr-9)
- LOC123167096 (structural maintenance of chromosomes protein 1)
- LOC123145959 (shugoshin-1)
- LOC123080054 (sister chromatid cohesion 1 protein 4)
- LOC123183325 (structural maintenance of chromosomes protein 3)
- LOC123130525 (mitotic spindle checkpoint protein BUBR1)
- LOC123090246 (shugoshin-1)
- LOC123143996 (protein JASON)
- LOC123137451 (neurofilament heavy polypeptide)
- LOC123150214 (sister chromatid cohesion protein PDS5 homolog A)
- LOC123071558 (sister chromatid cohesion protein PDS5 homolog A-B)
- LOC123144253 (mitotic spindle checkpoint protein BUBR1)
- LOC123041068 (mitotic checkpoint protein BUB3.1)
- LOC123138403 (separase)
- LOC123128537 (separase)
- LOC123127794 (uncharacterized LOC123127794)
- LOC123071708 (uncharacterized LOC123071708)
- LOC123045815 (mitotic spindle checkpoint protein MAD2)
- LOC123096901 (sister-chromatid cohesion protein 3)
- LOC123070277 (structural maintenance of chromosomes protein 3)
- LOC123132424 (protein JASON)
- LOC123079585 (protein DECREASED SIZE EXCLUSION LIMIT 1)
- LOC123052283 (uncharacterized LOC123052283)
- LOC123122201 (sister chromatid cohesion 1 protein 3)
- LOC123185672 (protein CHROMOSOME TRANSMISSION FIDELITY 7)
- LOC123183257 (sister chromatid cohesion 1 protein 1)
- LOC123053785 (protein CHROMOSOME TRANSMISSION FIDELITY 7)
- LOC123164575 (sister chromatid cohesion protein PDS5 homolog A)
- LOC123185072 (mitotic checkpoint protein BUB3.1)
- LOC123053807 (nucleolar protein dao-5)
- LOC123062737 (sister chromatid cohesion protein PDS5 homolog A-B)
- LOC123188466 (mitotic checkpoint serine/threonine-protein kinase BUB1)
- LOC123148318 (sister chromatid cohesion 1 protein 1)
- LOC123125176 (sister chromatid cohesion 1 protein 3-like)
- LOC123189001 (separase-like)
- LOC123189576 (mitotic spindle checkpoint protein MAD2)
- LOC123044713 (mitotic checkpoint serine/threonine-protein kinase BUB1)
- LOC123149142 (uncharacterized LOC123149142)
- LOC123188970 (sister chromatid cohesion protein SCC4)
- LOC123103122 (probable inactive serine/threonine-protein kinase bub1)
- LOC123104425 (sister chromatid cohesion 1 protein 3)
- LOC123053066 (sister chromatid cohesion protein SCC4)
- LOC123122907 (mitotic checkpoint protein BUB3.3)
- LOC123155916 (protein JASON)
- TraesCS3A03G0916700
- LOC123085987 (sister-chromatid cohesion protein 3)
- LOC123050032 (structural maintenance of chromosomes protein 3-like)
- LOC123044727 (shugoshin-1)
- LOC123156959 (sister chromatid cohesion protein PDS5 homolog A)
- LOC123045231 (sister chromatid cohesion protein SCC4)

Cell cycle organisation > mitosis and meiosis > meiotic recombination (252):
LOC123038775, LOC123080085, LOC123188297, LOC123053331, LOC123111616, LOC123113068, LOC123153293, LOC123144940, LOC123113022, LOC123096268, LOC123137609, LOC123142329, TraesCS2B03G0790300, LOC123111403, LOC123143785, LOC123189067, LOC123147332, TraesCS2A03G0788100, LOC123123682, TraesCS1B03G0123600, LOC123111083, TraesCS7B03G1311000, LOC123190879, LOC123053342, LOC123154004,
TraesCS2A03G0150800, LOC123189243, LOC123122384, LOC123152508, TraesCS6A03G0530700, LOC123146332, LOC123154325, LOC123045493, LOC123053069, TraesCS1B03G0333800, LOC123072454, LOC123136281, LOC123127691, LOC123053430, LOC123169047, LOC123045631, LOC123044238, LOC123180384, LOC123152546, LOC123102615, LOC123184593, LOC123086566, LOC123166917, LOC123078221, LOC123052846,
LOC123061103, LOC123071756, LOC123110341, LOC123098753, LOC100192177, LOC123151898, LOC100192184, LOC123068835, LOC123119370, LOC123062897, LOC123061247, LOC123051082, LOC123161400, LOC123129156, LOC123162105, LOC123164451, LOC123102504, LOC123188978, LOC123093258, LOC123181452, LOC123104883, LOC123190781, TraesCS7D03G1295200, LOC123060500, TraesCS1B03G0281900,
LOC123112326, LOC123156564, TraesCS2D03G0777200, LOC123166151, LOC123095705, TraesCS5A03G0702100, LOC123169939, LOC123077569, LOC123127844, LOC123182494, LOC123140070, LOC123102791, LOC123068755, TraesCS5B03G0739200, LOC123044972, LOC123069693, LOC123045483, LOC123043122, LOC123048556, LOC123157026, LOC123098249, LOC123053644, LOC123112880, LOC123125423, LOC123080681,
LOC123097185, LOC123149883, LOC123168243, LOC123122237, LOC123187979, LOC123063448, LOC123078038, LOC123141454, LOC123185443, TraesCS3B03G1210000, LOC123055023, LOC123104740, LOC101290588, LOC123180482, LOC123112761, LOC123189094, LOC123087118, LOC123147697, LOC123090875, LOC123041353, LOC123092201, LOC123090844, TraesCS7B03G0026100, LOC123124619, LOC123185624,
TraesCS5D03G0668600, LOC123128602, LOC123077263, LOC123188729, LOC123104428, LOC123077330, LOC123069050, LOC123119797, LOC123072455, LOC123087089, LOC123166999, LOC123090687, LOC123097536, LOC123160162, LOC123160176, LOC123165214, LOC123041540, LOC123120990, LOC123122692, LOC123101817, LOC123054935, LOC123148545, LOC123078178, LOC123106833, LOC123186983,
LOC123181133, LOC123189535, LOC123120020, LOC123189393, LOC123054936, LOC123086669, LOC123147307, LOC123164300, LOC123110909, LOC123091413, LOC123061193, LOC123052428, LOC123087265, TraesCS6A03G0344600, LOC123041545, LOC123085803, LOC123144530, LOC123122862, LOC123137073, LOC123087264, LOC123045590, LOC123053153, LOC123132237, TraesCS6A03G0071500, LOC123187996,
LOC123104475, LOC123069552, LOC123160377, LOC123117640, LOC123144900, LOC123189231, LOC123152551, LOC123091290, LOC123044257, LOC123088123, LOC123052136, LOC123060317, LOC123061021, LOC123069607, LOC123093870, LOC123110799, LOC123122050, LOC123186966, LOC123047125, LOC123189336, TraesCS2B03G0875500, LOC123190788, LOC123096377, LOC123190789, LOC123104785,
LOC123105053, LOC123060954, LOC123069834, LOC123172141, ROR1, LOC123051016, TraesCS6B03G1101900, LOC123040465, LOC100415891, LOC123085080, LOC123162021, LOC123078093, TraesCS2A03G0447800, TraesCS2B03G0085000, LOC123172719, LOC123102181, LOC123134150, LOC123138475, LOC123060247, LOC123103417, LOC123187009, LOC123160301, LOC123090688, LOC123063450, LOC123113171,
LOC123047225, LOC123045233, LOC123086684, LOC123106881, LOC123111208, LOC123119676, LOC123087745, TraesCS1D03G0832300, LOC123053461, LOC123053179, LOC123046539, LOC123104609, LOC123122538, LOC123095073, LOC123166553, LOC123145722, LOC123110672, LOC123092976, LOC123038809, LOC123113348, LOC123047126, LOC123095855, TraesCS1D03G0187800, LOC123104462, LOC123137578,
LOC123095900, LOC123084825
